C5-Branched dibasic acid metabolism - Pendulispora rubella
KEGG pathway prue00660
Organism: Pendulispora rubella (Prokaryotes > Bacteria > Myxococcota > Pendulispora)
The steps and any description are KEGG's general ones. This genome's genes are matched to them by orthology.
Class: Metabolism > Carbohydrate metabolism

Isoleucine biosynthesis, pyruvate => 2-oxobutanoate (module M00535, partly present)
Step 1: Pyruvate => (R)-2-Methylmalate. Reaction R07399. No gene is listed for this step.
Step 2: (R)-2-Methylmalate <=> 2-Methylmaleate. (R)-2-Methylmalate <=> 2-Methylmaleate + H2O (R03896, EC 4.2.1.35). Catalysed by 3-isopropylmalate/(R)-2-methylmalate dehydratase large subunit: leuC (LVJ94_23980); 3-isopropylmalate/(R)-2-methylmalate dehydratase small subunit: leuD (LVJ94_23975).
Step 3: 2-Methylmaleate <=> D-erythro-3-Methylmalate. 2-Methylmaleate + H2O <=> D-erythro-3-Methylmalate (R03898, EC 4.2.1.35). Catalysed by 3-isopropylmalate/(R)-2-methylmalate dehydratase large subunit: leuC; 3-isopropylmalate/(R)-2-methylmalate dehydratase small subunit: leuD.
Step 4: D-erythro-3-Methylmalate <=> 2-Oxobutanoate. 2-Oxobutanoate + CO2 + NADH + H+ <=> D-erythro-3-Methylmalate + NAD+ (R00994, EC 1.1.1.85). Catalysed by 3-isopropylmalate dehydrogenase: leuB (LVJ94_23970), LVJ94_43045.

Further reactions
Pyruvate => Parapyruvate. Parapyruvate <=> 2 Pyruvate (R00008, EC 4.1.3.17). Catalysed by 4-hydroxy-4-methyl-2-oxoglutarate aldolase: LVJ94_50480.
Pyruvate => (S)-2-Acetolactate. (S)-2-Acetolactate + CO2 <=> 2 Pyruvate (R00226, EC 2.2.1.6). Catalysed by acetolactate synthase I/II/III large subunit: LVJ94_16010, LVJ94_20880, ilvB (LVJ94_24000), LVJ94_24990, LVJ94_51420; acetolactate synthase I/III small subunit: ilvN (LVJ94_23995).
(S)-2-Acetolactate => (R)-Acetoin. (S)-2-Acetolactate <=> (R)-Acetoin + CO2 (R02948, EC 4.1.1.5). Catalysed by acetolactate decarboxylase: budA (LVJ94_00675), budA (LVJ94_15705), budA (LVJ94_45420), budA (LVJ94_50560).
Itaconate <=> Itaconyl-CoA. ATP + Itaconate + CoA <=> ADP + Orthophosphate + Itaconyl-CoA (R02404, EC 6.2.1.5). Catalysed by succinyl-CoA synthetase alpha subunit: sucD (LVJ94_12515); succinyl-CoA synthetase beta subunit: sucC (LVJ94_12510).
